Streptomyces luteoverticillatus CGMCC 15060
===========================================

Carbohydrate-active enzymes of this genome, by CAZy family (locus or protein name [GenBank protein]).
Taxonomy ID: 66425
Lineage: cellular organisms; Bacteria; Bacillati; Actinomycetota; Actinomycetes; Kitasatosporales; Streptomycetaceae; Streptomyces
Glycoside Hydrolases (GH) in 75 proteins; GlycosylTransferases (GT) in 69 proteins; Polysaccharide Lyases (PL) in 1 proteins; Carbohydrate Esterases (CE) in 6 proteins; Auxiliary Activitys (AA) in 1 proteins; Carbohydrate-Binding Modules (CBM) in 33 proteins

GH1
  EKH77_11250 [AZQ71713.1]
GH3
  EKH77_21600 [AZQ73463.1]
  EKH77_04665 [AZQ70604.1]
  EKH77_04605 [AZQ70592.1]
GH4
  EKH77_09985 [AZQ71494.1]
  EKH77_10765 [AZQ71629.1]
GH5
  EKH77_28105 [AZQ74557.1]
  EKH77_21780 [AZQ73495.1]
GH6
  EKH77_03825 [AZQ70457.1]
  EKH77_11380 [AZQ71733.1]
GH13
  EKH77_22630 (TreS) [AZQ73644.1]
  EKH77_08705 [AZQ75460.1]
  EKH77_22635 [AZQ73645.1]
  EKH77_08685 [AZQ71279.1]
GH15
  EKH77_31710 [AZQ75114.1]
  EKH77_29805 [AZQ74836.1]
  EKH77_07175 [AZQ71018.1]
  EKH77_06855 [AZQ70968.1]
GH16
  EKH77_14825 [AZQ72323.1]
GH18
  EKH77_01615 [AZQ70082.1]
  EKH77_05025 [AZQ70666.1]
GH18+CBM5
  EKH77_05320 [AZQ70721.1]
GH20
  EKH77_19730 [AZQ73144.1]
  EKH77_11875 [AZQ71813.1]
GH23
  EKH77_18165 [AZQ75634.1]
GH25
  EKH77_21920 [AZQ73518.1]
  EKH77_04025 [AZQ75368.1]
  EKH77_04325 [AZQ70544.1]
GH31
  EKH77_06370 [AZQ75404.1]
  EKH77_04825 [AZQ70632.1]
GH33
  EKH77_26215 [AZQ74247.1]
GH35
  EKH77_07745 [AZQ71113.1]
GH38
  EKH77_28115 [AZQ74559.1]
GH39
  EKH77_06600 [AZQ70928.1]
  EKH77_00330 [AZQ69871.1]
GH46
  EKH77_26750 [AZQ75816.1]
  EKH77_00385 [AZQ69880.1]
GH47
  EKH77_29980 [AZQ74866.1]
GH65
  EKH77_29780 [AZQ74833.1]
GH77
  EKH77_10720 (MalQ) [AZQ71620.1]
GH84+CBM32
  EKH77_10725 [AZQ71621.1]
GH85
  EKH77_28110 [AZQ74558.1]
GH89
  EKH77_13030 [AZQ72015.1]
GH92
  EKH77_27730 [AZQ74497.1]
GH101
  EKH77_07750 [AZQ71114.1]
GH113
  EKH77_07790 [AZQ71121.1]
GH114
  EKH77_31080 [AZQ75021.1]
  EKH77_03515 [AZQ70406.1]
GH135
  EKH77_03520 [AZQ70407.1]
GH176
  EKH77_24300 [AZQ73925.1]
GH178
  EKH77_09200 [AZQ71362.1]
GH184
  EKH77_20985 [AZQ73361.1]
  EKH77_13930 [AZQ72169.1]
GHnc
  EKH77_20515 [AZQ73279.1]
  EKH77_31850 [AZQ75136.1]
  EKH77_21200 [AZQ73397.1]
  EKH77_21565 [AZQ73456.1]
  EKH77_31860 [AZQ75137.1]
  EKH77_01400 [AZQ70046.1]
  EKH77_12705 [AZQ71956.1]
  EKH77_01505 [AZQ70064.1]
  EKH77_07055 [AZQ70999.1]
GHnc+CBM50
  EKH77_12655 [AZQ71946.1]
  EKH77_12660 [AZQ71947.1]
GT1
  EKH77_30780 (fragment) [AZQ74975.1]
  EKH77_31690 [AZQ75110.1]
  EKH77_31285 (fragment) [AZQ75044.1]
  EKH77_27225 [AZQ74410.1]
  EKH77_28870 [AZQ75859.1]
  EKH77_31325 (fragment) [AZQ75052.1]
  EKH77_02185 [AZQ70180.1]
  EKH77_04500 [AZQ70572.1]
  EKH77_04565 [AZQ70584.1]
GT2
  EKH77_19850 [AZQ73166.1]
  EKH77_27300 [AZQ74424.1]
  EKH77_29140 [AZQ74730.1]
  EKH77_15165 [AZQ75579.1]
  EKH77_30075 [AZQ75886.1]
  EKH77_03815 [AZQ75365.1]
  EKH77_29540 [AZQ74793.1]
  EKH77_28450 [AZQ74617.1]
  EKH77_07800 [AZQ71123.1]
  EKH77_12375 [AZQ71898.1]
  EKH77_04080 [AZQ70500.1]
  EKH77_06570 [AZQ70924.1]
  EKH77_12065 [AZQ71844.1]
  EKH77_11370 [AZQ71731.1]
  EKH77_12075 [AZQ71846.1]
  EKH77_12090 [AZQ71849.1]
  EKH77_04990 [AZQ70660.1]
  EKH77_10035 [AZQ71504.1]
  EKH77_10425 [AZQ71576.1]
GT4
  EKH77_29520 [AZQ74789.1]
  EKH77_27260 [AZQ74416.1]
  EKH77_28455 [AZQ74618.1]
  EKH77_21185 [AZQ75699.1]
  EKH77_28460 [AZQ74619.1]
  EKH77_09210 [AZQ71364.1]
  EKH77_09020 [AZQ71336.1]
  EKH77_08330 [AZQ71218.1]
  EKH77_13690 [AZQ72125.1]
  EKH77_04905 [AZQ70645.1]
  EKH77_06870 [AZQ70971.1]
  EKH77_03545 [AZQ70411.1]
  EKH77_12070 [AZQ71845.1]
  EKH77_03600 [AZQ70421.1]
  EKH77_18540 (MshA) [AZQ72942.1]
  EKH77_06770 [AZQ70957.1]
  EKH77_05680 [AZQ70785.1]
GT9
  EKH77_29530 [AZQ74791.1]
GT20
  EKH77_18790 [AZQ72984.1]
GT27
  EKH77_09910 [AZQ71480.1]
GT28
  EKH77_27140 [AZQ74395.1]
  EKH77_08090 (MurG) [AZQ71177.1]
GT35
  EKH77_22640 [AZQ73646.1]
GT39
  EKH77_12900 [AZQ71989.1]
GT51
  EKH77_20575 [AZQ73290.1]
  EKH77_24975 [AZQ74041.1]
  EKH77_30805 [AZQ74979.1]
  EKH77_17190 [AZQ72724.1]
  EKH77_01435 [AZQ70053.1]
  EKH77_16085 [AZQ72532.1]
GT81
  EKH77_18795 [AZQ75649.1]
GT87+GT87
  EKH77_09350 [AZQ71384.1]
GT119
  EKH77_08095 (FtsW) [AZQ75447.1]
  EKH77_10370 (RodA) [AZQ71565.1]
  EKH77_15840 [AZQ72489.1]
  EKH77_30190 [AZQ75888.1]
  EKH77_04945 [AZQ70652.1]
GTnc
  EKH77_29525 [AZQ74790.1]
  EKH77_26590 [AZQ74309.1]
  EKH77_06575 [AZQ75411.1]
  EKH77_12260 [AZQ71877.1]
PL8
  EKH77_23185 [AZQ73741.1]
CE4
  EKH77_21990 [AZQ75717.1]
  EKH77_02995 [AZQ70320.1]
  EKH77_02280 [AZQ70196.1]
CE9
  EKH77_18755 (NagA) [AZQ72977.1]
CE14
  EKH77_20915 (MshB) [AZQ73349.1]
  EKH77_20240 (McA) [AZQ73230.1]
AA10
  EKH77_11355 [AZQ71729.1]
CBM2+GH18
  EKH77_19765 [AZQ73151.1]
  EKH77_22290 [AZQ75722.1]
CBM12+GH19
  EKH77_32315 [AZQ75207.1]
CBM13
  EKH77_20605 [AZQ73296.1]
  EKH77_09105 [AZQ75468.1]
  EKH77_27330 [AZQ74430.1]
  EKH77_30585 [AZQ74946.1]
  EKH77_13180 [AZQ75548.1]
  EKH77_30060 [AZQ74880.1]
  EKH77_07760 [AZQ71116.1]
  EKH77_02560 [AZQ70241.1]
  EKH77_00795 [AZQ69946.1]
  EKH77_03145 [AZQ70347.1]
  EKH77_15440 [AZQ72418.1]
CBM16+GH18
  EKH77_20355 [AZQ73252.1]
CBM35
  EKH77_18740 [AZQ72974.1]
CBM42
  EKH77_25420 [AZQ74119.1]
  EKH77_28045 [AZQ75841.1]
CBM48+GH13
  EKH77_22620 (GlgB) [AZQ75725.1]
  EKH77_25085 (GlgX) [AZQ74060.1]
  EKH77_22660 (GlgX) [AZQ73650.1]
  EKH77_25075 (TreZ) [AZQ74059.1]
  EKH77_08670 (PulA) [AZQ71276.1]
CBM50
  EKH77_30485 [AZQ74938.1]
  EKH77_14010 [AZQ72184.1]
  EKH77_02815 [AZQ70288.1]
CBM50+GHnc
  EKH77_02730 [AZQ70272.1]
CBMnc
  EKH77_30605 [AZQ74950.1]
CBMnc+GH92
  EKH77_24800 [AZQ74012.1]